Flagellar assembly - Bacillus paranthracis
KEGG pathway bpan02040
Organism: Bacillus paranthracis (Prokaryotes > Bacteria > Bacilli > Bacillus)
Projected from a reference pathway through KEGG orthologs, so not all of it need apply to this organism.
Only part of this genome's gene assignments is listed here.
Class: Cellular Processes > Cell motility

[Genes]
- flgB (NLJ82_08485): flagellar basal-body rod protein FlgB [K02387]
- flgC (NLJ82_08490): flagellar basal-body rod protein FlgC [K02388]
- flgK (NLJ82_08460): flagellar hook-associated protein 1 [K02396]
- flhA (NLJ82_08615): flagellar biosynthesis protein FlhA [K02400]
- NLJ82_08560: flagellin [K02406]
- fliE (NLJ82_08495): flagellar hook-basal body complex protein FliE [K02408]
- fliF (NLJ82_08500): flagellar M-ring protein FliF [K02409]
- fliG (NLJ82_08505): flagellar motor switch protein FliG [K02410]
- fliI (NLJ82_08515): flagellum-specific ATP synthase [K02412; EC 7.4.2.8]
- fliM (NLJ82_08580): flagellar motor switch protein FliM [K02416]
- fliN (NLJ82_08585): flagellar motor switch protein FliN [K02417]
- NLJ82_08600: flagellar biosynthetic protein FliQ [K02420]
- fliR (NLJ82_08605): flagellar biosynthesis protein FliR [K02421]
- NLJ82_08410: OmpA family protein [K02557]
- rpoD (NLJ82_20875): RNA polymerase primary sigma factor [K03086]
- rpoN (NLJ82_25215): RNA polymerase sigma-54 factor [K03092]
